Pathway: Protein processing in endoplasmic reticulum - Bernardetia litoralis
KEGG pathway fli04141
Organism: Bernardetia litoralis (Prokaryotes > Bacteria > Bacteroidota > Bernardetia)
The steps and any description are KEGG's general ones. This genome's genes are matched to them by orthology.
Class: Genetic Information Processing > Folding, sorting and degradation

Genes:
Fleli_1835: molecular chaperone of HSP90 family [K04079]
Fleli_3921: molecular chaperone (small heat shock protein) [K13993]
